L-ascorbate degradation V

Organism: Amborella trichopoda
Source: AmborellaCyc enzyme list, placed on PMN pathways by enzyme name (computationally predicted pathway/genome database)

Identifier: PWY-6959
Pathway class: L-Ascorbate Degradation
Evidence in the reference record: computational

Summary (from the reference record of this pathway):
Summary from MetaCyc:

General Background

L-ascorbate, also known as vitamin C, fulfils multiple essential roles in both plants and animals. Being a strong reducing agent, it functions as an antioxidant and a redox buffer. It is also a cofactor for several enzymes, which are involved in many important pathways, including collagen hydroxylation, carnitine biosynthesis, norepinephrine biosynthesis, and hormone and tyrosine metabolism. In plants L-ascorbate is also implicated in defense against pathogens and in control of plant growth and development. A significant proportion of a plant’s ascorbate is found in the apoplast (the aqueous solution permeating the cell walls) [PMID 15608627].

Under aerobic conditions L-ascorbate is oxidized in cells to dehydroascorbate (via the radical monodehydroascorbate radical), which can be recycled back to ascorbate by the ascorbate glutathione cycle. However, once formed, dehydroascorbate can be further broken down in vivo by irreversible reactions, escaping the ascorbate glutathione cycle.

Several pathways for the irreversible catabolism of ascorbate have been described. Facultatively aerobic bacteria such as Escherichia coli and Klebsiella pneumoniae degrade L-ascorbate by different pathways under aerobic and anaerobic conditions (see L-ascorbate degradation II (bacterial, aerobic) and L-ascorbate degradation I (bacterial, anaerobic)). The anaerobic pathway begins with phosphorylation of ascorbate (mediated by a PTS-type transporter), while the aerobic pathway proceeds via 2,3-didehydro-L-gulonate. Both pathways produce D-xylulose 5-phosphate, a centeral metabolite that is fed into the pentose phosphate pathway [PMID 18708499].

Plants from the Vitaceae family (e.g. grapes) metabolize ascorbate to L-tartrate via the intermediates 2-keto-L-gulonate and L-idonate (see pathway L-ascorbate degradation IV). The tartrate skeleton is derived from carbons 1-4 of L-ascorbate, indicating a cleavage between carbons 4 and 5 [PMID 16567629]. 

The geraniaceous plant Pelargonium crispum metabolizes ascorbate to L-tartrate and oxalate via a different pathway, with L-threonate, rather than L-idonate, as an intermediate (see pathway L-ascorbate degradation III). In this case the tartrate skeleton is derived from carbons 3-6 of L-ascorbate, indicating a cleavage between carbons 2 and 3 [PMID 15862089]. Grapes are also known to accumulate oxalate, and thus may be using both pathways to generate tartrate.

About This Pathway

2,3-didehydro-L-gulonate (DKG) is a well established degradation product of dehydroascorbate (DHA), although the pathway(s) it is involved in are not well characterized. A study of ascorbate degradation by human lens homogenates found that under non-oxidative conditions DHA was hydrolyzed to DKG, which was subsequently converted to oxalate and L-erythrulose [PMID 10727845]. These findings contradicted an earlier study of L-ascorbate degradation into oxalate in several plants, which found that DKG was a very poor substrate for oxalate production (although it is possible that the pathways differ among plants and animals) [PMID 16659288].

This pathway describes the findings of a careful study that evaluated the different chemical reactions involved in DHA catabolism in the plant apoplast [PMID 21846329]. The study determined that DHA is a branch point in ascorbate catabolism - under oxidative conditions it is oxidized to oxalate and its esters (see L-ascorbate degradation III), while under non-oxidative conditions it is hydrolyzed to DKG. The oxidation:hydrolysis ratio is determined by the concentration of reactive oxygen species. 

Under non-enzymatic, non-oxidative conditions, DKG was formed slowly and converted to 2-carboxy-L-xylonolactone, which was reversibly de-lactonized to 2-carboxy-L-threo-pentonate [PMID 21846329]. There was little evidence for enzyme activity in the catabolism of DKG. The presence of either L-ascorbate or hydrogen peroxide supressed the formation of 2-carboxy-L-xylonolactone, suggesting that DKG was diverted under these conditions to competing oxidative pathways.

The fact that the pathway proceeds non-enzymatically suggests that it may occur in the apoplast of most, if not all plants.

Steps:
1. 2 L-ascorbate + hydrogen peroxide => L-ascorbate + dehydroascorbate + 2 H2O (EC 1.11.1.11; RXN-12440; spontaneous)
   enzyme: L-ascorbate peroxidase, encoded by V1.0_SCAFFOLD00017.247, V1.0_SCAFFOLD00078.14, V1.0_SCAFFOLD00048.209, V1.0_SCAFFOLD00055.23, V1.0_SCAFFOLD00023.236
2. dehydroascorbate + H2O + H+ => dehydroascorbate (bicyclic form) (RXN-12862; spontaneous)
3. dehydroascorbate (bicyclic form) => 2,3-didehydro-L-gulonate + H+ (RXN-12861; spontaneous)
   follows step 1
4. 2,3-didehydro-L-gulonate => 2-carboxy-L-xylonolactone (RXN-12870; spontaneous)
5. 2-carboxy-L-xylonolactone + H2O => 2-carboxy-L-threo-pentonate + H+ (RXN-12871; spontaneous)

Genes (5): V1.0_SCAFFOLD00017.247, V1.0_SCAFFOLD00078.14, V1.0_SCAFFOLD00048.209, V1.0_SCAFFOLD00055.23, V1.0_SCAFFOLD00023.236
